# Toll and Imd signaling pathway - Takifugu rubripes (torafugu)
KEGG pathway tru04624
Organism: Takifugu rubripes (torafugu) (Eukaryotes > Animals > Fishes > other Teleostei)
Derived from the reference map by orthology, which does not show that the pathway is active here.
Class: Organismal Systems > Immune system

[Interactions and regulation (reference wiring, genes placed by orthology)]
* irak4 binds myd88 and irak1.
* irak1 activates nfkbiab/101068711 [NFKBIA]/115248712 [NFKBIA] by phosphorylation.
* nfkbiab/101068711 [NFKBIA]/115248712 [NFKBIA] binds 101061101 [REL]/115249527 [REL].
* fbxw11a activates nfkbiab/101068711 [NFKBIA]/115248712 [NFKBIA] by ubiquitination.
* duox activates Hydrogen peroxide.
* mapk12a group (mapk12a, mapk11, mapk14a, mapk12b, mapk13, mapk14b) activates atf2 by phosphorylation.
* ube2d4 group (ube2d4, ube2d2, ube2d2l, 101062529 [UBE2D], 101078887 [UBE2D]) binds ube2v2 and birc2.
* ube2v2 binds ube2nb/ube2na.
* birc2 binds ube2nb/ube2na.
* birc2 binds casp10/casp8/101075191 [CASP8] (ubiquitination).
* casp10/casp8/101075191 [CASP8] binds fadd/115246498 [FADD].
* map3k7 activates map2k7 by phosphorylation.
* map3k7 binds tab2.
* map2k7 activates mapk10 group (mapk10, mapk8a, mapk8b, mapk9) by phosphorylation.
* ikbkb activates nfkb1 by phosphorylation.
* faf1 inhibits nfkb1.

[Genes]
* pglyrp2 (101068993): peptidoglycan recognition protein [K01446]
* pglyrp5 (101076128): peptidoglycan recognition protein [K01446]
* fadd (101067067): FAS-associated death domain protein [K02373]
* 115246498: FAS-associated death domain protein [K02373]
* nfkb1 (101072751): nuclear factor NF-kappa-B p105 subunit [K02580]
* fbxw11a (101067263): F-box/WD repeat-containing protein 11 isoform X2 [K03362]
* casp10 (101061322): caspase-8-like isoform X1 [K04398; EC 3.4.22.61]
* 101075191: caspase-8-like [K04398; EC 3.4.22.61]
* casp8 (101075631): caspase-8 [K04398; EC 3.4.22.61]
* tab2 (101069621): TGF-beta-activated kinase 1 and MAP3K7-binding protein 2 isoform X1 [K04404]
* map3k7 (101063524): mitogen-activated protein kinase kinase kinase 7 isoform X1 [K04427; EC 2.7.11.25]
* map3k4 (101076799): mitogen-activated protein kinase kinase kinase 4 isoform X1 [K04428; EC 2.7.11.25]
* 115246474: mitogen-activated protein kinase kinase kinase 4-like isoform X1 [K04428; EC 2.7.11.25]
* map2k7 (101064650): dual specificity mitogen-activated protein kinase kinase 7 isoform X1 [K04431; EC 2.7.12.2]
* mapk10 (101067839): mitogen-activated protein kinase 10 isoform X2 [K04440; EC 2.7.11.24]
* mapk8a (101070190): mitogen-activated protein kinase 8 isoform X3 [K04440; EC 2.7.11.24]
* mapk8b (101073575): mitogen-activated protein kinase 8 isoform X1 [K04440; EC 2.7.11.24]
* mapk9 (101078548): mitogen-activated protein kinase 9 [K04440; EC 2.7.11.24]
* mapk12a (101062695): mitogen-activated protein kinase 12 isoform X2 [K04441; EC 2.7.11.24]
* mapk11 (101064045): mitogen-activated protein kinase 11-like [K04441; EC 2.7.11.24]
* mapk14a (101067377): mitogen-activated protein kinase 14-like isoform X1 [K04441; EC 2.7.11.24]
* mapk12b (101068715): mitogen-activated protein kinase 12-like isoform X1 [K04441; EC 2.7.11.24]
* mapk13 (101074026): mitogen-activated protein kinase 13-like [K04441; EC 2.7.11.24]
* mapk14b (101074428): mitogen-activated protein kinase 14 isoform X2 [K04441; EC 2.7.11.24]
* jun (101064806): transcription factor AP-1 [K04448]
* jun (101077059): transcription factor Jun [K04448]
* atf2 (101063333): cyclic AMP-dependent transcription factor ATF-2 isoform X1 [K04450]
* myd88 (100134853): myeloid differentiation primary response protein MyD88 [K04729]
* irak1 (101061773): interleukin-1 receptor-associated kinase 1 isoform X1 [K04730; EC 2.7.11.1]
* irak4 (101066430): interleukin-1 receptor-associated kinase 4 isoform X2 [K04733; EC 2.7.11.1]
* nfkbiab (101064726): NF-kappa-B inhibitor alpha [K04734]
* 101068711: NF-kappa-B inhibitor alpha-like [K04734]
* 115248712: NF-kappa-B inhibitor alpha-like [K04734]
* 101062529: ubiquitin-conjugating enzyme E2 D2 [K06689; EC 2.3.2.23]
* ube2d4 (101069170): ubiquitin-conjugating enzyme E2 D4 [K06689; EC 2.3.2.23]
* ube2d2 (101070684): ubiquitin-conjugating enzyme E2 D2 [K06689; EC 2.3.2.23]
* ube2d2l (101078814): ubiquitin-conjugating enzyme E2 2-like isoform X1 [K06689; EC 2.3.2.23]
* 101078887: ubiquitin-conjugating enzyme E2-17 kDa-like isoform X2 [K06689; EC 2.3.2.23]
* ikbkb (101062431): inhibitor of nuclear factor kappa-B kinase subunit beta [K07209; EC 2.7.11.10]
* 101061101: proto-oncogene c-Rel [K09254]
* 115249527: proto-oncogene c-Rel-like [K09254]
* 101064954: ankyrin-2 [K09255]
* ank2b (101079965): ankyrin-2 [K09255]
* ube2nb (101068996): ubiquitin-conjugating enzyme E2 N [K10580; EC 2.3.2.23]
* ube2na (101078382): ubiquitin-conjugating enzyme E2 N [K10580; EC 2.3.2.23]
* ube2v2 (101064503): ubiquitin-conjugating enzyme E2 variant 2 [K10704]
* duox (100124426): dual oxidase 1 [K13411; EC 1.6.3.1, 1.11.1.-]
* birc2 (101075537): inhibitor of apoptosis protein [K16060]
* faf1 (101072195): FAS-associated factor 1 [K20703]
